Phytoene biosynthesis in Modestobacter muralis

Class: Carotenoid biosynthesis. Proteins placed by automatic annotation (unreviewed entries).

Other members. Genes: GCU67_07580 (A0A6P0ESZ2)
